EMBL GEMs Sphingomonas melonis TY: Inorganic Ion Transport and Metabolism
Organism: Sphingomonas melonis TY
30 reactions and 27 genes.
The model file names no subsystems; reactions are grouped by the subsystem or pathway that their identifiers have in BiGG, VMH, KEGG or MetaCyc, so a group may be only a fragment of its pathway.

1. Arsenate reductase, EC 1.20.4.1
   Arsenate + 2 Reduced glutathione => Arsenite + Oxidized glutathione + H2O  (cytosol)
   Genes: WP_017977641.1

2. Calcium / sodium antiporter (1:1)
   Calcium [cytosol] + Sodium [periplasm] <=> Sodium [cytosol] + Calcium [periplasm]

3. Chloride transport out via proton antiport (2:1) (periplasm)
   H+ [cytosol] + 2 Chloride [periplasm] => 2 Chloride [cytosol] + H+ [periplasm]
   Genes: WP_017977898.1 or WP_017979420.1

4. Cobalt (Co+2) transport out via proton antiport (periplasm)
   Co2+ [cytosol] + H+ [periplasm] => H+ [cytosol] + Co2+ [periplasm]
   Genes: WP_017977794.1 or WP_017979898.1

5. Cuprous Oxidase (Cu+1), EC 1.16.3
   4 Cu+ + 4 H+ + O2 => 4 Cu2+ + 2 H2O  (periplasm)
   Genes: WP_017979752.1

6. Copper transport in via permease (no H+)
   Cu2+ [periplasm] => Cu2+ [cytosol]

7. FMNH2-dependent monooxygenase (methanesulfonate), EC 1.14.14.5
   Reduced FMN + Methanesulfonate + O2 => Formaldehyde + FMN + H+ + H2O + Sulfite  (cytosol)
   Genes: WP_017979072.1

8. Magnesium (Mg+2) ABC transporter (ubtake, periplasm), EC 3.6.3.2
   ATP [cytosol] + H2O [cytosol] + Magnesium [periplasm] => ADP [cytosol] + H+ [cytosol] + Magnesium [cytosol] + Phosphate [cytosol]
   Genes: WP_017978599.1 or WP_017980205.1

9. Manganese (Mn+2) transport out via proton antiport (periplasm)
   Mn2+ [cytosol] + H+ [periplasm] => H+ [cytosol] + Mn2+ [periplasm]
   Genes: WP_017977794.1 or WP_017979898.1

10. Molybdate transport via ABC system (periplasm), EC 3.6.3.29
   ATP [cytosol] + H2O [cytosol] + Molybdate [periplasm] => ADP [cytosol] + H+ [cytosol] + Molybdate [cytosol] + Phosphate [cytosol]
   Genes: WP_017977932.1 and WP_017977933.1 and WP_017977934.1

11. Sodium proton antiporter (H:NA is 2) (periplasm)
   Sodium [cytosol] + 2 H+ [periplasm] => 2 H+ [cytosol] + Sodium [periplasm]
   Genes: WP_017980449.1

12. Sodium transport out via proton antiport (cytoplasm to periplasm)
   Sodium [cytosol] + H+ [periplasm] => H+ [cytosol] + Sodium [periplasm]
   Genes: WP_017977669.1 or WP_017979315.1 or WP_017979635.1

13. Ammonia reversible transport (periplasm)
   Ammonium [periplasm] <=> Ammonium [cytosol]
   Genes: WP_017980282.1 (can also be spontaneous)

14. Nickle (Ni+2) transport out via proton antiport (periplasm)
   Nickel [cytosol] + H+ [periplasm] => H+ [cytosol] + Nickel [periplasm]
   Genes: WP_017977794.1 or WP_017979898.1

15. Nitrite transport in via proton symport, reversible (periplasm)
   H+ [periplasm] + Nitrite [periplasm] <=> H+ [cytosol] + Nitrite [cytosol]
   Genes: WP_017979629.1

16. O2 transport via diffusion (periplasm)
   O2 [periplasm] <=> O2 [cytosol]
   Genes: none (spontaneous)

17. Phosphate reversible transport via symport (periplasm)
   H+ [periplasm] + Phosphate [periplasm] <=> H+ [cytosol] + Phosphate [cytosol]
   Genes: WP_017978122.1

18. Salmochelin S4 Fe III transport via ABC system periplasm
   ATP [cytosol] + H2O [cytosol] + Salmochelin-S4-Fe-III [periplasm] => ADP [cytosol] + H+ [cytosol] + Phosphate [cytosol] + Salmochelin-S4-Fe-III [cytosol]

19. Salmochelin S4 Fe III reduction Fe III unloading
   FADH2 + 2 Salmochelin-S4-Fe-III => FAD + 2 Fe2+ + 2 H+ + 2 Salmochelin-S4  (cytosol)

20. Iron (Fe+2) transport out via proton antiport (periplasm)
   Fe2+ [cytosol] + H+ [periplasm] => H+ [cytosol] + Fe2+ [periplasm]
   Genes: WP_017979898.1

21. Iron (II) transport via ABC system (periplasm)
   ATP [cytosol] + H2O [cytosol] + Fe2+ [periplasm] => ADP [cytosol] + Fe2+ [cytosol] + H+ [cytosol] + Phosphate [cytosol]
   Genes: WP_017978291.1 or WP_017979215.1

22. Ferroxidase, EC 1.16.3.1
   4 Fe2+ + 4 H+ + O2 => 4 Fe3+ + 2 H2O  (periplasm)
   Genes: WP_017979752.1

23. Salmochelin S4 transport secretion periplasm
   H+ [periplasm] + Salmochelin-S4 [periplasm] => H+ [cytosol] + Salmochelin-S4 [extracellular space]

24. Sulfate transport via ABC system (periplasm), EC 3.6.3.25
   ATP [cytosol] + H2O [cytosol] + Sulfate [periplasm] => ADP [cytosol] + H+ [cytosol] + Phosphate [cytosol] + Sulfate [cytosol]
   Genes: WP_017977932.1 and WP_017977933.1 and WP_017977934.1

25. Zinc (Zn+2) transport out via proton antiport (periplasm)
   Zinc [cytosol] + H+ [periplasm] => H+ [cytosol] + Zinc [periplasm]
   Genes: WP_017977794.1 or WP_017979898.1

26. Cadmium (Cd+2) transport out via proton antiport (periplasm)
   Cadmium [cytosol] + H+ [periplasm] => H+ [cytosol] + Cadmium [periplasm]
   Genes: WP_017977794.1 or WP_017979898.1

27. Cadmium (+2) transport in via permease (no H+)
   Cadmium [periplasm] => Cadmium [cytosol]

28. Potassium ABC transporter (periplasm), EC 3.6.3.12
   ATP [cytosol] + H2O [cytosol] + Potassium [periplasm] => ADP [cytosol] + H+ [cytosol] + Potassium [cytosol] + Phosphate [cytosol]
   Genes: WP_017978037.1 and WP_017978038.1 and WP_017978039.1

29. Potassium transport out via proton antiport (periplasm)
   Potassium [cytosol] + H+ [periplasm] => H+ [cytosol] + Potassium [periplasm]
   Genes: WP_017978654.1

30. Potassium transport in via proton symport (periplasm)
   H+ [periplasm] + Potassium [periplasm] => H+ [cytosol] + Potassium [cytosol]
   Genes: WP_017978175.1 or WP_017979313.1

Genes: WP_017977641.1, WP_017977794.1, WP_017979898.1, WP_017977898.1, WP_017979420.1, WP_017979752.1, WP_017979072.1, WP_017978291.1, WP_017979215.1, WP_017978037.1, WP_017978038.1, WP_017978039.1, WP_017978175.1, WP_017979313.1, WP_017978654.1, WP_017978599.1, WP_017980205.1, WP_017977932.1, WP_017977933.1, WP_017977934.1, WP_017980449.1, WP_017977669.1, WP_017979315.1, WP_017979635.1, WP_017980282.1, WP_017979629.1, WP_017978122.1